Cell cycle organisation > cytokinesis > phragmoplast microtubule organization
Malus domestica, MapMan bin assignment (PLAZA 5.0)

Identifier: 13.4.3
Parent bin: Cell cycle organisation > cytokinesis
Child terms with annotated genes: Cell cycle organisation > cytokinesis > phragmoplast microtubule organization > microtubule plus-end-tracking protein (EB1) (6); Cell cycle organisation > cytokinesis > phragmoplast microtubule organization > Kinesin-12-regulating protein kinase (TIO) (2); Cell cycle organisation > cytokinesis > phragmoplast microtubule organization > protein kinase (RUK) (2); Cell cycle organisation > cytokinesis > phragmoplast microtubule organization > microtubule-based motor protein (Kinesin-10) (2); Cell cycle organisation > cytokinesis > phragmoplast microtubule organization > microtubule-associated protein (MAP65-3) (2); Cell cycle organisation > cytokinesis > phragmoplast microtubule organization > microtubule-associated protein (MAP65-2) (2); Cell cycle organisation > cytokinesis > phragmoplast microtubule organization > phragmoplast integrity regulator (Kinesin-12) (4)

Cell cycle organisation > cytokinesis > phragmoplast microtubule organization > microtubule plus-end-tracking protein (EB1) (6):
MD16G1114300, MD02G1178500, MD14G1197800, MD00G1186200, MD06G1191400, MD15G1288400

Cell cycle organisation > cytokinesis > phragmoplast microtubule organization > Kinesin-12-regulating protein kinase (TIO) (2):
MD07G1306200, MD01G1234000

Cell cycle organisation > cytokinesis > phragmoplast microtubule organization > protein kinase (RUK) (2):
- MD13G1174600
- MD16G1176300

Cell cycle organisation > cytokinesis > phragmoplast microtubule organization > microtubule-based motor protein (Kinesin-10) (2):
MD16G1221700, MD13G1216300

Cell cycle organisation > cytokinesis > phragmoplast microtubule organization > microtubule-associated protein (MAP65-3) (2):
MD01G1185800, MD07G1257900

Cell cycle organisation > cytokinesis > phragmoplast microtubule organization > microtubule-associated protein (MAP65-2) (2):
- MD03G1193200
- MD11G1209400

Cell cycle organisation > cytokinesis > phragmoplast microtubule organization > phragmoplast integrity regulator (Kinesin-12) (4):
MD03G1160900, MD16G1139300, MD11G1176500, MD10G1088400
